superpathway of isoleucine and valine biosynthesis

Organism: Setaria italica
Source: SetariaCyc table of 20230103 (computationally predicted pathway/genome database)

Steps:
[L-valine biosynthesis]
1. H+ + 2 pyruvate => (S)-2-acetolactate + CO2 (EC 2.2.1.6; ACETOLACTSYN-RXN)
   enzyme: acetolactate synthase, encoded by Seita.1G169700, Seita.1G227600, Seita.7G305200, Seita.8G075800
2. (S)-2-acetolactate + NADPH + H+ => (2R)-2,3-dihydroxy-3-methylbutanoate + NADP+ (EC 1.1.1.86; ACETOLACTREDUCTOISOM-RXN)
   enzyme: (2R)-2,3-dihydroxy-3-methylbutanoate:NADP+ oxidoreductase (isomerizing), encoded by Seita.5G246700, Seita.3G209000, Seita.3G138300
3. (2R)-2,3-dihydroxy-3-methylbutanoate => 3-methyl-2-oxobutanoate + H2O (EC 4.2.1.9; DIHYDROXYISOVALDEHYDRAT-RXN)
   enzyme: 2,3-dihydroxy-isovalerate dehydratase, encoded by Seita.6G250100
4. L-glutamate + 3-methyl-2-oxobutanoate <=> L-valine + 2-oxoglutarate (EC 2.6.1.42; BRANCHED-CHAINAMINOTRANSFERVAL-RXN)
   no enzyme is linked to this step in the database
[L-isoleucine biosynthesis I (from threonine)]
5. L-threonine => (Z)-2-aminobutenoate + H2O (RXN-15122)
   enzyme: enzyme, encoded by Seita.9G118100
6. (Z)-2-aminobutenoate => 2-iminobutanoate (RXN-15121; spontaneous)
7. 2-iminobutanoate + H2O => 2-oxobutanoate + ammonium (EC 3.5.99.10; RXN-15123; spontaneous)
   follows step 5
8. H+ + pyruvate + 2-oxobutanoate => (S)-2-aceto-2-hydroxybutanoate + CO2 (EC 2.2.1.6; ACETOOHBUTSYN-RXN)
   no enzyme is linked to this step in the database
   follows step 5
9. H+ + (S)-2-aceto-2-hydroxybutanoate + NADPH => (R)-2,3-dihydroxy-3-methylpentanoate + NADP+ (EC 1.1.1.86; ACETOOHBUTREDUCTOISOM-RXN)
   no enzyme is linked to this step in the database
10. (R)-2,3-dihydroxy-3-methylpentanoate => (3S)-3-methyl-2-oxopentanoate + H2O (EC 4.2.1.9; DIHYDROXYMETVALDEHYDRAT-RXN)
   no enzyme is linked to this step in the database
11. L-glutamate + (3S)-3-methyl-2-oxopentanoate => L-isoleucine + 2-oxoglutarate (EC 2.6.1.42; BRANCHED-CHAINAMINOTRANSFERILEU-RXN)
   no enzyme is linked to this step in the database

Genes (9): Seita.1G169700, Seita.1G227600, Seita.7G305200, Seita.8G075800, Seita.5G246700, Seita.3G209000, Seita.3G138300, Seita.6G250100, Seita.9G118100

Identifier: ILE-VAL-PWY
Pathway class: Amino acid families
Sub-pathways: L-isoleucine biosynthesis I (from threonine); L-valine biosynthesis
Evidence in the reference record: computational
